palmitate biosynthesis III

Organism: Malus domestica
Source: MdomesticaCyc enzyme list, placed on PMN pathways by enzyme name (computationally predicted pathway/genome database)

Identifier: PWY-8279
Pathway class: Palmitate Biosynthesis
Linked pathways: an acetoacetyl-[acp] -> fatty acid biosynthesis initiation I
Evidence in the reference record: computational

Reactions in order:
1. an acetoacetyl-[acp] + NADPH + H+ => a (3R)-3-hydroxybutanoyl-[acp] + NADP+ (EC 1.1.1.100; RXN-9514)
   no enzyme is linked to this step in the database
2. a (3R)-3-hydroxybutanoyl-[acp] => H2O + a (2E)-but-2-enoyl-[acp] (EC 4.2.1.59; 4.2.1.58-RXN)
   no enzyme is linked to this step in the database
3. a (2E)-but-2-enoyl-[acp] + NADPH + H+ => a butanoyl-[acp] + NADP+ (EC 1.3.1.39, 1.3.1.10; RXN-9515)
   no enzyme is linked to this step in the database
4. a butanoyl-[acp] + a malonyl-[acp] + H+ => a 3-oxohexanoyl-[acp] + CO2 + a soluble [acyl-carrier protein] (EC 2.3.1.179, 2.3.1.41; RXN-9516)
   no enzyme is linked to this step in the database
5. a 3-oxohexanoyl-[acp] + NADPH + H+ => a (3R)-3-hydroxyhexanoyl-[acp] + NADP+ (EC 1.1.1.100; RXN-9518)
   no enzyme is linked to this step in the database
6. a (3R)-3-hydroxyhexanoyl-[acp] => a (2E)-hex-2-enoyl-[acp] + H2O (EC 4.2.1.59; RXN-9520)
   no enzyme is linked to this step in the database
7. a (2E)-hex-2-enoyl-[acp] + NADPH + H+ => a hexanoyl-[acp] + NADP+ (EC 1.3.1.39, 1.3.1.10; RXN-9521)
   no enzyme is linked to this step in the database
8. a hexanoyl-[acp] + a malonyl-[acp] + H+ => a 3-oxooctanoyl-[acp] + CO2 + a soluble [acyl-carrier protein] (EC 2.3.1.179, 2.3.1.41; RXN-9523)
   no enzyme is linked to this step in the database
9. a 3-oxooctanoyl-[acp] + NADPH + H+ => a (3R)-3-hydroxyoctanoyl-[acp] + NADP+ (EC 1.1.1.100; RXN-9524)
   no enzyme is linked to this step in the database
10. a (3R)-3-hydroxyoctanoyl-[acp] => a (2E)-oct-2-enoyl-[acp] + H2O (EC 4.2.1.59; 4.2.1.59-RXN)
   no enzyme is linked to this step in the database
11. a (2E)-oct-2-enoyl-[acp] + NADPH + H+ => an octanoyl-[acp] + NADP+ (EC 1.3.1.39, 1.3.1.10; RXN-9526)
   no enzyme is linked to this step in the database
12. an octanoyl-[acp] + a malonyl-[acp] + H+ => a 3-oxodecanoyl-[acp] + CO2 + a soluble [acyl-carrier protein] (EC 2.3.1.179, 2.3.1.41; RXN-9527)
   no enzyme is linked to this step in the database
13. a 3-oxodecanoyl-[acp] + NADPH + H+ => a (3R)-3-hydroxydecanoyl-[acp] + NADP+ (EC 1.1.1.100; RXN-9528)
   no enzyme is linked to this step in the database
14. a (3R)-3-hydroxydecanoyl-[acp] => a (2E)-dec-2-enoyl-[acp] + H2O (EC 4.2.1.59; RXN-9655)
   no enzyme is linked to this step in the database
15. a (2E)-dec-2-enoyl-[acp] + NADPH + H+ => a decanoyl-[acp] + NADP+ (EC 1.3.1.104, 1.3.1.10, 1.3.1.39; RXN-9530)
   no enzyme is linked to this step in the database
16. a decanoyl-[acp] + a malonyl-[acp] + H+ => a 3-oxododecanoyl-[acp] + CO2 + a soluble [acyl-carrier protein] (EC 2.3.1.179, 2.3.1.41; RXN-9531)
   no enzyme is linked to this step in the database
17. a 3-oxododecanoyl-[acp] + NADPH + H+ => a (3R)-3-hydroxydodecanoyl-[acp] + NADP+ (EC 1.1.1.100; RXN-9532)
   no enzyme is linked to this step in the database
18. a (3R)-3-hydroxydodecanoyl-[acp] => a (2E)-dodec-2-enoyl-[acp] + H2O (EC 4.2.1.59; RXN-9533)
   no enzyme is linked to this step in the database
19. a (2E)-dodec-2-enoyl-[acp] + NADPH + H+ => a dodecanoyl-[acp] + NADP+ (EC 1.3.1.104, 1.3.1.10, 1.3.1.39; RXN-9534)
   no enzyme is linked to this step in the database
20. a dodecanoyl-[acp] + a malonyl-[acp] + H+ => a 3-oxotetradecanoyl-[acp] + CO2 + a soluble [acyl-carrier protein] (EC 2.3.1.41, 2.3.1.179; RXN-9535)
   no enzyme is linked to this step in the database
21. a 3-oxotetradecanoyl-[acp] + NADPH + H+ => a (3R)-3-hydroxytetradecanoyl-[acp] + NADP+ (EC 1.1.1.100; RXN-9536)
   no enzyme is linked to this step in the database
22. a (3R)-3-hydroxytetradecanoyl-[acp] => a (2E)-tetradec-2-enoyl-[acp] + H2O (EC 4.2.1.59; RXN-9537)
   no enzyme is linked to this step in the database
23. a (2E)-tetradec-2-enoyl-[acp] + NADPH + H+ => a myristoyl-[acp] + NADP+ (EC 1.3.1.104, 1.3.1.10, 1.3.1.39; RXN-9538)
   no enzyme is linked to this step in the database
24. a myristoyl-[acp] + a malonyl-[acp] + H+ => a 3-oxohexadecanoyl-[acp] + CO2 + a soluble [acyl-carrier protein] (EC 2.3.1.179, 2.3.1.41; RXN-9539)
   no enzyme is linked to this step in the database
25. a 3-oxohexadecanoyl-[acp] + NADPH + H+ => a (3R)-3-hydroxyhexadecanoyl-[acp] + NADP+ (EC 1.1.1.100; RXN-9540)
   no enzyme is linked to this step in the database
26. a (3R)-3-hydroxyhexadecanoyl-[acp] => H2O + a (2E)-hexadec-2-enoyl-[acp] (EC 4.2.1.59; 4.2.1.61-RXN)
   no enzyme is linked to this step in the database
27. a (2E)-hexadec-2-enoyl-[acp] + NADPH + H+ => a palmitoyl-[acp] + NADP+ (EC 1.3.1.104, 1.3.1.10, 1.3.1.39; RXN-9542)
   no enzyme is linked to this step in the database
28. a palmitoyl-[acp] + H2O => palmitate + a soluble [acyl-carrier protein] + H+ (EC 3.1.2.14; RXN-9549)
   no enzyme is linked to this step in the database
29. palmitate + coenzyme A + ATP => palmitoyl-CoA + diphosphate + AMP (EC 6.2.1.3; RXN-9623)
   enzyme: palmitate-CoA ligase, encoded by MD02G1279200, MD05G1070800, MD06G1106100, MD08G1163100, MD09G1129700, MD09G1286100, MD10G1085200, MD10G1085400, MD13G1188800, MD14G1128200, MD15G1349800, MD16G1189300, MD17G1118500

Genes (13): MD02G1279200, MD05G1070800, MD06G1106100, MD08G1163100, MD09G1129700, MD09G1286100, MD10G1085200, MD10G1085400, MD13G1188800, MD14G1128200, MD15G1349800, MD16G1189300, MD17G1118500
